Organism: Physcomitrium patens
Source: MapMan bin assignment (MapMan store resource 542)

Genes assigned to this bin (2):
- pp3c15_14510v3.1
- pp3c9_21930v3.1

MapMan bin: Vesicle trafficking > multi-pathway trafficking regulation > vesicle tethering > HOPS/CORVET tethering complexes > HOPS-specific component VPS41/VAM2
Identifier: 22.5.2.9.6
Parent bin: Vesicle trafficking > multi-pathway trafficking regulation > vesicle tethering > HOPS/CORVET tethering complexes
